EMBL GEMs Haloechinothrix alba DSM 45207: Membrane bioenergetics
Organism: Haloechinothrix alba DSM 45207
3 reactions and 4 genes.
The model file names no subsystems; reactions are grouped by the subsystem or pathway that their identifiers have in BiGG, VMH, KEGG or MetaCyc, so a group may be only a fragment of its pathway.

reaction | equation | compartment | EC | gene rule | PMID
FMN reductase  NADPH dependent | FMN + H+ + Nicotinamide adenine dinucleotide phosphate - reduced → Nicotinamide adenine dinucleotide phosphate + Flavin mononucleotide reduced | cytosol | - | - | -
NADH dehydrogenase  Menaquinone 7  no proton | H+ + Nicotinamide adenine dinucleotide - reduced + Menaquinone 7 → Nicotinamide adenine dinucleotide + Menaquinol 7 | cytosol | - | WP_089299765.1 or WP_089302993.1 | -
Nitrate reductase | 2 H+ [cytosol] + Nitrate [cytosol] + Menaquinol 7 [cytosol] → H2O [cytosol] + Nitrite [cytosol] + 2 H+ [extracellular space] + Menaquinone 7 [cytosol] | several | - | WP_089300296.1 and WP_089300297.1 | -

Genes: WP_089299765.1, WP_089302993.1, WP_089300296.1, WP_089300297.1